Organism: Arabidopsis thaliana
Source: MapMan bin assignment (PLAZA 5.0)

1,3-alpha-D-xylosyltransferase (4):
- RGXT2 (rhamnogalacturonan xylosyltransferase 2)
- RGXT1 (rhamnogalacturonan xylosyltransferase 1)
- RGXT3 (RhamnoGalacturonan specific Xylosyltransferase 1)
- MGP4 (Nucleotide-diphospho-sugar transferase family protein)

2-keto-3-deoxymanno-octulosonic acid (KDO) (4):
- SETH3 (Sugar isomerase (SIS) family protein)
- ATKDSA2 (Aldolase superfamily protein)
- AtkdsA1 (Aldolase-type TIM barrel family protein)
- CKS (Nucleotide-diphospho-sugar transferases superfamily protein)

MapMan bin: Cell wall organisation > pectin > rhamnogalacturonan II > biosynthesis
Identifier: 21.3.3.1
Parent bin: Cell wall organisation > pectin > rhamnogalacturonan II
Child terms with annotated genes: Cell wall organisation > pectin > rhamnogalacturonan II > biosynthesis > 1,3-alpha-D-xylosyltransferase (4); Cell wall organisation > pectin > rhamnogalacturonan II > biosynthesis > 2-keto-3-deoxymanno-octulosonic acid (KDO) biosynthesis (4)
